Organism: Puniceispirillum marinum (SeqCode). Proteins placed by automatic annotation (unreviewed entries).

Member: phosphogluconate dehydratase (EC 4.2.1.12). Genes: edd (SAR116_1988, D5BN38)
  6-phospho-D-gluconate = 2-dehydro-3-deoxy-6-phospho-D-gluconate + H2O [RHEA:17277]

Pathway: Entner-Doudoroff pathway (carbohydrate metabolism) in Puniceispirillum marinum (SeqCode).
